betulinate biosynthesis

Organism: Chromochloris zofingiensis
Source: CzofingiensisCyc enzyme list, placed on PMN pathways by enzyme name (computationally predicted pathway/genome database)

Identifier: PWY-7067
Pathway class: Triterpenoid Biosynthesis
Linked pathways: lupeol -> lupeol biosynthesis
Evidence in the reference record: computational

Summary (from the reference record of this pathway):
Betulinate is a hydroxyl pentacyclic triterpenoic acid that occurs naturally in many plants. As many other triterpenoids betulinate (betulinic acid) has been reported to exhibit a variety of pharmacological effects such as cytotoxic activity [PMID 18835348], activation of insulin secretion in pancreatic β-cells [PMID 14733500], anti-human immunodeficiency virus (HIV) activities [PMID 19520182] and antitumor activity [PMID 20075711] by inducing apoptosis in tumor cells [PMID 15802021]. The cyclization of 2,3-oxidosqualene to form lupeol in this pathway is catalyzed by a oxidosqualene cyclase (lupeol synthase) (see lupeol biosynthesis). A microsomal cytochrome P450-dependent oxidase (CYP716A12) catalyzes a series of oxidation reactions at C-28 of the lupeol backbone which results in the formation of betulinate through the intermediates betulin and probably betulinic aldehyde. The multifunctional lupeol 28-oxidase (CYP716A12) was not only able to carry out the three sequential oxidation steps from lupeol towards betulinate but was also found to catalyze the three-step-oxidation of both α-amyrin to form ursolate (acting as α-amyrin 28-oxidase, see ursolate biosynthesis) and β-amyrin to biosynthesize oleanolate (acting as β-amyrin 28-oxidase, see oleanolate biosynthesis) [PMID 22039103]. Besides the multifunctional Medicago lupeol 28-oxidase another cytochrome P450-dependent oxidase (CYP716A15) has been identified in Vitis vinifera through coexpression analysis and shown to catalyze the same series of oxidations on C-28 of the lupeol core structure to form betulinate [PMID 22039103]. Such multifunctional cytochrome P450's functionalizing substrate backbones with a series of oxidative steps have also been reported in the formation of another triterpenoid, i.e. glycyrrhetinate (see glycyrrhetinate biosynthesis) where β-amyrin 11-oxidase (CYP88D6) and 11-oxo-β-amyrin 30-oxidase (CYP72A154) have been shown to carry out a sequential two (on C-11) and three-step substrate oxidation (on C-30), respectively [PMID 18779566] [PMID 22128119].

Reaction steps:
1. lupeol + NADPH + dioxygen + H+ => betulin + NADP+ + H2O (EC 1.14.13; RXN-13497)
   enzyme: beta-amyrin 28-monooxygenase, encoded by Cz07g01200, Cz04g20070
2. betulin + NADPH + H+ + dioxygen => betulinic aldehyde + NADP+ + 2 H2O (EC 1.14.19; RXN-13498)
   enzyme: beta-amyrin 28-monooxygenase, encoded by Cz07g01200, Cz04g20070
3. betulinic aldehyde + NADPH + dioxygen => betulinate + NADP+ + H2O (EC 1.14.13; RXN-13499)
   enzyme: beta-amyrin 28-monooxygenase, encoded by Cz07g01200, Cz04g20070

Genes (2): Cz07g01200, Cz04g20070
